# Thiamine metabolism - Herbiconiux salviae
KEGG pathway hea00730
Organism: Herbiconiux salviae (Prokaryotes > Bacteria > Actinomycetota > Herbiconiux)
The steps and any description are KEGG's general ones. This genome's genes are matched to them by orthology.
Class: Metabolism > Metabolism of cofactors and vitamins

Reactions:
Thiamin monophosphate => Thiamin diphosphate. ATP + Thiamin monophosphate <=> ADP + Thiamin diphosphate (R00617, EC 2.7.4.16). Catalysed by thiamine-monophosphate kinase: HL652_10900.
Thiamin monophosphate => Thiamine. Thiamin monophosphate + H2O <=> Thiamine + Orthophosphate (R02135, EC 3.1.3.100). Catalysed by ribosome biogenesis GTPase / thiamine phosphate phosphatase: rsgA (HL652_09405).
Thiamin diphosphate => Thiamin monophosphate. Thiamin diphosphate + H2O <=> Thiamin monophosphate + Orthophosphate (R00615, EC 3.6.1.-). Catalysed by ribosome biogenesis GTPase / thiamine phosphate phosphatase: rsgA.
Thiamin diphosphate => Thiamin triphosphate. Thiamin diphosphate + ADP <=> Thiamin triphosphate + AMP (R11319, EC 2.7.4.3). Catalysed by adenylate kinase: HL652_01270.
N-Formyl-4-amino-5-aminomethyl-2-methylpyrimidine => 4-Amino-5-aminomethyl-2-methylpyrimidine. N-Formyl-4-amino-5-aminomethyl-2-methylpyrimidine + H2O <=> 4-Amino-5-aminomethyl-2-methylpyrimidine + Formate (R11313, EC 3.5.1.-). Catalysed by formylaminopyrimidine deformylase: HL652_14605.
D-Glyceraldehyde 3-phosphate + Pyruvate => 1-Deoxy-D-xylulose 5-phosphate. Pyruvate + D-Glyceraldehyde 3-phosphate <=> 1-Deoxy-D-xylulose 5-phosphate + CO2 (R05636, EC 2.2.1.7). Catalysed by 1-deoxy-D-xylulose-5-phosphate synthase: HL652_08400.
[Enzyme]-cysteine + L-Cysteine => [Enzyme]-S-sulfanylcysteine. [Enzyme]-cysteine + L-Cysteine <=> [Enzyme]-S-sulfanylcysteine + L-Alanine (R07460, EC 2.8.1.7). Catalysed by cysteine desulfurase: HL652_04055, HL652_17695.
